CTP biosynthesis via de novo pathway in Flavobacterium segetis

Class: Pyrimidine metabolism. Proteins placed by automatic annotation (unreviewed entries).

Sub-pathway: UDP from UMP (UMPK route)
Step 1 of 1: UMP kinase (EC 2.7.4.22). Genes: pyrH (SAMN05444396_10381, A0A1M5FVM6)
  UMP + ATP = UDP + ADP [RHEA:24400]

Sub-pathway: CTP from UDP
Step 2 of 2: CTP synthase (glutamine hydrolyzing) (EC 6.3.4.2). Genes: pyrG (SAMN05444396_101260, A0A1M5EAL0)
  UTP + L-glutamine + ATP + H2O = CTP + L-glutamate + ADP + phosphate + 2 H(+) [RHEA:26426]
  UTP + NH4(+) + ATP = CTP + ADP + phosphate + 2 H(+) [RHEA:16597]
  L-glutamine + H2O = L-glutamate + NH4(+) [RHEA:15889]
